# Taurine and hypotaurine metabolism - Rhodoferax lithotrophicus
KEGG pathway rlh00430
Organism: Rhodoferax lithotrophicus (Prokaryotes > Bacteria > Betaproteobacteria > Rhodoferax)
Derived from the reference map by orthology, which does not show that the pathway is active here.
Only part of this genome's gene assignments is listed here.
Class: Metabolism > Metabolism of other amino acids

Reactions:
- Taurine => 5-L-Glutamyl-taurine. (5-L-Glutamyl)-peptide + Taurine <=> Peptide + 5-L-Glutamyl-taurine (R01687, EC 2.3.2.2). Catalysed by gamma-glutamyltranspeptidase / glutathione hydrolase: MIZ03_0299.
